Tricarboxylic acid cycle in Phocaeicola salanitronis DSM 18170

Class: Carbohydrate metabolism. Proteins placed by automatic annotation (unreviewed entries).

Sub-pathway: isocitrate from oxaloacetate
Step 1 of 2: citrate synthase (unknown stereospecificity) (EC 2.3.3.16); citrate (Si)-synthase (EC 2.3.3.1). Genes: Bacsa_0107 (F0R4N0)
  oxaloacetate + acetyl-CoA + H2O = citrate + CoA + H(+) [RHEA:16845]
Step 2 of 2: aconitate hydratase (EC 4.2.1.3). Genes: Bacsa_0109 (F0R4N2)
  citrate = D-threo-isocitrate [RHEA:10336]
